AMP biosynthesis via de novo pathway in Bifidobacterium angulatum DSM 20098 = JCM 7096

Class: Purine metabolism. Proteins placed by automatic annotation (unreviewed entries).

Sub-pathway: AMP from IMP
Step 1 of 2: adenylosuccinate synthase (EC 6.3.4.4). Genes: purA (BIFANG_02153, C4FCX6)
  IMP + L-aspartate + GTP = N(6)-(1,2-dicarboxyethyl)-AMP + GDP + phosphate + 2 H(+) [RHEA:15753]
